Organism: Mycolicibacterium cosmeticum. Proteins placed by automatic annotation (unreviewed entries).

Sub-pathway: dUMP from dCTP
Step 1 of 1: dCTP deaminase (dUMP-forming) (EC 3.5.4.30). Genes: dcd (BN977_04067, W9B370)
  dCTP + 2 H2O = dUMP + NH4(+) + diphosphate [RHEA:19205]

Pathway: dUMP biosynthesis (pyrimidine metabolism) in Mycolicibacterium cosmeticum.
